A KEGG organism pathway
Organism: Paracoccus sediminicola (Prokaryotes > Bacteria > Alphaproteobacteria > Paracoccus)
Derived from the reference map by orthology, which does not show that the pathway is active here.
Only part of this genome's gene assignments is listed here.

[Reactions]
- D-Glucose 1-phosphate => dTDP-glucose. dTTP + D-Glucose 1-phosphate <=> Diphosphate + dTDP-glucose (R02328, EC 2.7.7.24). Catalysed by glucose-1-phosphate thymidylyltransferase: rfbA (PAF18_00410).
- dTDP-glucose => dTDP-4-oxo-6-deoxy-D-glucose. dTDP-glucose <=> dTDP-4-oxo-6-deoxy-D-glucose + H2O (R06513, EC 4.2.1.46). Catalysed by dTDP-glucose 4,6-dehydratase: rfbB (PAF18_00420).

The pathway described above: Acarbose and validamycin biosynthesis - Paracoccus sediminicola
KEGG pathway pdim00525
Class: Metabolism > Biosynthesis of other secondary metabolites
